MapMan bin: Coenzyme metabolism > iron-sulfur cluster assembly machinery > mitochondrial ISC system > export machinery
Species: Avicennia marina
Database: MapMan bin assignment (PLAZA 5.0)
Identifier: 7.11.2.3
Parent bin: Coenzyme metabolism > iron-sulfur cluster assembly machinery > mitochondrial ISC system
Child terms with annotated genes: Coenzyme metabolism > iron-sulfur cluster assembly machinery > mitochondrial ISC system > export machinery > transport protein (ATM) (1); Coenzyme metabolism > iron-sulfur cluster assembly machinery > mitochondrial ISC system > export machinery > sulfhydryl oxidase (ERV1) (1)

Coenzyme metabolism > iron-sulfur cluster assembly machinery > mitochondrial ISC system > export machinery > transport protein (ATM) (1):
- MSTRG.21272

Coenzyme metabolism > iron-sulfur cluster assembly machinery > mitochondrial ISC system > export machinery > sulfhydryl oxidase (ERV1) (1):
- MSTRG.16689
